A KEGG organism pathway
Organism: Plutella xylostella (diamondback moth) (Eukaryotes > Animals > Insects > Lepidoptera)
Genes are placed on KEGG's reference pathway by orthology. The organism may not use every step.

Interactions and regulation (reference wiring, genes placed by orthology):
- Key: -> activation, -| inhibition, => induced expression, =| repressed expression, --- binding, -+- dissociation, ..> indirect effect, -/- lost interaction, ... state change.
- TOR1/LOC105390151 --- Lst8
- the complex of TOR1/LOC105390151 + Lst8 -| the complex of Atg1 + LOC105380512/125488531 [ATG13] (phosphorylation)
- the complex of TOR1/LOC105390151 + Lst8 -> Tap42
- Tap42 -> mts
- mts -| the complex of Atg1 + LOC105380512/125488531 [ATG13] (dephosphorylation)
- Atg1 -> LOC105380512/125488531 [ATG13]
- Atg10 -> Atg12
- Atg5 --- Atg12
- Atg16 --- the complex of Atg12 + Atg5
- the complex of Atg16 + Atg12 + Atg5 -> Atg8 (indirect effect)
- the complex of Atg16 + Atg12 + Atg5 -> Atg3
- Atg3 -> Atg8
- Atg4b/Atg4a -> Atg8
- Atg4b/Atg4a -| the complex of Atg8 + Phosphatidylethanolamine

Genes:
- LOC105390151 (105390151): serine/threonine-protein kinase mTOR [K07203; EC 2.7.11.1]
- TOR1 (105390777): serine/threonine-protein kinase Tor [K07203; EC 2.7.11.1]
- Lst8 (105382536): target of rapamycin complex subunit lst8 isoform X1 [K08266]
- Atg1 (105387493): serine/threonine-protein kinase unc-51 isoform X1 [K08269; EC 2.7.11.1]
- LOC105380512 (105380512): autophagy-related protein 13 homolog [K08331]
- 125488531: autophagy-related protein 13 homolog [K08331]
- Tap42 (105382205): immunoglobulin-binding protein 1b [K17606]
- mts (105394537): serine/threonine-protein phosphatase 2A catalytic subunit beta isoform [K04382; EC 3.1.3.16]
- Atg9 (105386045): autophagy-related protein 9A [K17907]
- LOC105392156 (105392156): WD repeat domain phosphoinositide-interacting protein 2 isoform X1 [K17908]
- Atg6 (105390098): beclin-1-like protein [K08334]
- Atg12 (105392873): autophagy protein 12-like [K08336]
- Atg5 (105393038): autophagy protein 5 [K08339]
- Atg16 (105383884): autophagy-related protein 16-1 isoform X1 [K17890]
- Atg10 (125489270): ubiquitin-like-conjugating enzyme ATG10 [K17888]
- Atg3 (105386927): ubiquitin-like-conjugating enzyme ATG3 [K08343]
- Atg8 (105386445): gamma-aminobutyric acid receptor-associated protein [K08341]
- Atg4b (105382377): cysteine protease ATG4D [K08342; EC 3.4.22.-]
- Atg4a (105382433): cysteine protease ATG4B [K08342; EC 3.4.22.-]

The pathway described above: Autophagy - other - Plutella xylostella (diamondback moth)
KEGG pathway pxy04136
Class: Cellular Processes > Transport and catabolism
